XMP biosynthesis via de novo pathway in Marinomonas hwangdonensis

Class: Purine metabolism. Proteins placed by automatic annotation (unreviewed entries).

Sub-pathway: XMP from IMP
Step 1 of 1: IMP dehydrogenase (EC 1.1.1.205). Genes: guaB (EBI00_15400, A0A3M8PVJ9)
  IMP + NAD(+) + H2O = XMP + NADH + H(+) [RHEA:11708]
